Glycerophospholipid metabolism - Pseudemcibacter aquimaris
KEGG pathway paqi00564
Organism: Pseudemcibacter aquimaris (Prokaryotes > Bacteria > Alphaproteobacteria > Pseudemcibacter)
The steps and any description are KEGG's general ones. This genome's genes are matched to them by orthology.
Class: Metabolism > Lipid metabolism

[Phosphatidylethanolamine (PE) biosynthesis, PA => PS => PE (module M00093, complete in this genome)]
Step 1: Phosphatidate => CDP-diacylglycerol. CTP + Phosphatidate <=> Diphosphate + CDP-diacylglycerol (R01799, EC 2.7.7.41). Catalysed by phosphatidate cytidylyltransferase: KW060_05475.
Step 2: CDP-diacylglycerol => Phosphatidylserine. CDP-diacylglycerol + L-Serine <=> CMP + Phosphatidylserine (R01800, EC 2.7.8.8). Catalysed by CDP-diacylglycerol---serine O-phosphatidyltransferase: pssA (KW060_05225).
Step 3: Phosphatidylserine => Phosphatidylethanolamine. Phosphatidylserine <=> Phosphatidylethanolamine + CO2 (R02055, EC 4.1.1.65). Catalysed by phosphatidylserine decarboxylase: KW060_05220.

[Further reactions]
  sn-Glycero-3-phosphocholine => sn-Glycerol 3-phosphate + Choline. sn-Glycero-3-phosphocholine + H2O <=> Choline + sn-Glycerol 3-phosphate (R01030, EC 3.1.4.46). Catalysed by glycerophosphoryl diester phosphodiesterase: glpQ (KW060_07710).
  sn-Glycerol 3-phosphate <=> Glycerone phosphate. sn-Glycerol 3-phosphate + NAD+ <=> Glycerone phosphate + NADH + H+ (R00842, EC 1.1.1.94). Catalysed by glycerol-3-phosphate dehydrogenase (NAD(P)+): KW060_15700.
  1-Acyl-sn-glycerol 3-phosphate => Phosphatidate. Phosphatidate + CoA <=> 1-Acyl-sn-glycerol 3-phosphate + Acyl-CoA (R02241, EC 2.3.1.51). Catalysed by 1-acyl-sn-glycerol-3-phosphate acyltransferase: KW060_00155, KW060_14420.
  sn-Glycerol 3-phosphate <=> Glycerone phosphate. sn-Glycerol 3-phosphate + NADP+ <=> Glycerone phosphate + NADPH + H+ (R00844, EC 1.1.1.94). Catalysed by glycerol-3-phosphate dehydrogenase (NAD(P)+): KW060_15700.
  sn-Glycerol 3-phosphate => 1-Acyl-sn-glycerol 3-phosphate. Acyl phosphate + sn-Glycerol 3-phosphate <=> 1-Acyl-sn-glycerol 3-phosphate + Orthophosphate (R12241, EC 2.3.1.275). Catalysed by acyl phosphate:glycerol-3-phosphate acyltransferase: plsY (KW060_03455).
  sn-Glycero-3-phosphoethanolamine => Ethanolamine + sn-Glycerol 3-phosphate. sn-Glycero-3-phosphoethanolamine + H2O <=> Ethanolamine + sn-Glycerol 3-phosphate (R01470, EC 3.1.4.46). Catalysed by glycerophosphoryl diester phosphodiesterase: glpQ.
  2-Acyl-sn-glycero-3-phosphoethanolamine => Phosphatidylethanolamine. Acyl-[acyl-carrier protein] + 2-Acyl-sn-glycero-3-phosphoethanolamine <=> Acyl-carrier protein + Phosphatidylethanolamine (R04864, EC 2.3.1.40). Catalysed by acyl-[acyl-carrier-protein]-phospholipid O-acyltransferase / long-chain-fatty-acid--[acyl-carrier-protein] ligase: KW060_14260.
  CDP-diacylglycerol => Phosphatidylglycerophosphate. CDP-diacylglycerol + sn-Glycerol 3-phosphate <=> CMP + Phosphatidylglycerophosphate (R01801, EC 2.7.8.5). Catalysed by CDP-diacylglycerol---glycerol-3-phosphate 3-phosphatidyltransferase: pgsA (KW060_07600).
  Phosphatidylglycerophosphate => Phosphatidylglycerol. Phosphatidylglycerophosphate + H2O <=> Phosphatidylglycerol + Orthophosphate (R02029, EC 3.1.3.27). Catalysed by phosphatidylglycerophosphatase A: KW060_05685.

[Other genes on the map]
  KW060_09810: alpha/beta hydrolase [K01048; EC 3.1.1.5]

[Modules complete in this genome]
  Phosphatidylethanolamine (PE) biosynthesis, PA => PS => PE (M00093)
